A KEGG organism pathway
Organism: Nocardioides seonyuensis (Prokaryotes > Bacteria > Actinomycetota > Nocardioides)
Projected from a reference pathway through KEGG orthologs, so not all of it need apply to this organism.

Reaction sequence 1 (genes listed for only part of it)
Step 1: L-Glutamate => 4-Aminobutanoate. Reaction R00261. No gene is listed for this step.
Step 2: 4-Aminobutanoate <=> Succinate semialdehyde. 4-Aminobutanoate + 2-Oxoglutarate <=> Succinate semialdehyde + L-Glutamate (R01648, EC 2.6.1.19). Catalysed by 4-aminobutyrate aminotransferase / (S)-3-amino-2-methylpropionate transaminase / 5-aminovalerate transaminase: gabT (EXE58_05845).
Step 3: Succinate semialdehyde => Succinate. Succinate semialdehyde + NAD+ + H2O <=> Succinate + NADH + H+ (R00713, EC 1.2.1.16). Catalysed by succinate-semialdehyde dehydrogenase / glutarate-semialdehyde dehydrogenase: EXE58_05850, EXE58_12265. Alternatively: Succinate semialdehyde + NADP+ + H2O <=> Succinate + NADPH + H+ (R00714, EC 1.2.1.16, 1.2.1.79). Catalysed by succinate-semialdehyde dehydrogenase / glutarate-semialdehyde dehydrogenase: EXE58_05850, EXE58_12265.

Further reactions
  L-Glutamate <=> Ammonia + 2-Oxoglutarate. L-Glutamate + NAD+ + H2O <=> 2-Oxoglutarate + Ammonia + NADH + H+ (R00243, EC 1.4.1.2). Catalysed by glutamate dehydrogenase: EXE58_02465.
  L-Glutamate <=> Ammonia + 2-Oxoglutarate. L-Glutamate + NADP+ + H2O <=> 2-Oxoglutarate + Ammonia + NADPH + H+ (R00248, EC 1.4.1.13, 1.4.1.4). Catalysed by glutamate dehydrogenase (NADP+): EXE58_12980; glutamate synthase (NADPH) large chain: gltB (EXE58_16315); glutamate synthase (NADPH) small chain: EXE58_16320.
  L-Glutamine + 2-Oxoglutarate => L-Glutamate. 2 L-Glutamate + NADP+ <=> L-Glutamine + 2-Oxoglutarate + NADPH + H+ (R00114, EC 1.4.1.13). Catalysed by glutamate synthase (NADPH) large chain: gltB; glutamate synthase (NADPH) small chain: EXE58_16320.
  L-Glutamate => L-Glutamine. ATP + L-Glutamate + Ammonia <=> ADP + Orthophosphate + L-Glutamine (R00253, EC 6.3.1.2). Catalysed by glutamine synthetase: glnA (EXE58_15875).
  L-Glutamine => Ammonia + L-Glutamate. L-Glutamine + H2O <=> L-Glutamate + Ammonia (R00256, EC 3.5.1.2, 6.3.5.5). Catalysed by carbamoyl-phosphate synthase large subunit: carB (EXE58_16960); carbamoyl-phosphate synthase small subunit: carA (EXE58_16955); phosphoribosylformylglycinamidine synthase subunit PurQ / glutaminase: purQ (EXE58_10125).
  L-Glutamine => Carbamoyl phosphate. 2 ATP + L-Glutamine + HCO3- + H2O <=> 2 ADP + Orthophosphate + L-Glutamate + Carbamoyl phosphate (R00575, EC 6.3.5.5). Catalysed by carbamoyl-phosphate synthase large subunit: carB; carbamoyl-phosphate synthase small subunit: carA.
  L-Glutamine => D-Glucosamine 6-phosphate. L-Glutamine + D-Fructose 6-phosphate <=> L-Glutamate + D-Glucosamine 6-phosphate (R00768, EC 2.6.1.16). Catalysed by glutamine---fructose-6-phosphate transaminase (isomerizing): glmS (EXE58_03845).
  L-Glutamine => 5-Phosphoribosylamine. 5-Phosphoribosylamine + Diphosphate + L-Glutamate <=> L-Glutamine + 5-Phospho-alpha-D-ribose 1-diphosphate + H2O (R01072, EC 2.4.2.14). Catalysed by amidophosphoribosyltransferase: EXE58_10250.
  (S)-1-Pyrroline-5-carboxylate <=> L-Glutamate. (S)-1-Pyrroline-5-carboxylate + NAD+ + 2 H2O <=> L-Glutamate + NADH + H+ (R00707, EC 1.2.1.88). Catalysed by 1-pyrroline-5-carboxylate dehydrogenase: pruA (EXE58_02475).
  (S)-1-Pyrroline-5-carboxylate <=> L-Glutamate. (S)-1-Pyrroline-5-carboxylate + NADP+ + 2 H2O <=> L-Glutamate + NADPH + H+ (R00708, EC 1.2.1.88). Catalysed by 1-pyrroline-5-carboxylate dehydrogenase: pruA.
  L-Alanine <=> Pyruvate. L-Alanine + 2-Oxoglutarate <=> Pyruvate + L-Glutamate (R00258, EC 2.6.1.2). Catalysed by alanine-synthesizing transaminase: EXE58_08065.
  Pyruvate => L-Alanine. L-Alanine + NAD+ + H2O <=> Pyruvate + Ammonia + NADH + H+ (R00396, EC 1.4.1.1). Catalysed by alanine dehydrogenase: ald (EXE58_18690).
  L-Aspartate => Oxaloacetate. L-Aspartate + H2O + Oxygen <=> Oxaloacetate + Ammonia + Hydrogen peroxide (R00357, EC 1.4.3.16). Catalysed by L-aspartate oxidase: EXE58_05460.
  L-Aspartate <=> D-Aspartate (R00491, EC 5.1.1.13). Catalysed by aspartate racemase: EXE58_04695.
  L-Aspartate <=> L-Asparagine. ATP + L-Aspartate + L-Glutamine + H2O <=> AMP + Diphosphate + L-Asparagine + L-Glutamate (R00578, EC 6.3.5.4). Catalysed by asparagine synthase (glutamine-hydrolysing): asnB (EXE58_03465), EXE58_03570.
  L-Aspartate => N6-(1,2-Dicarboxyethyl)-AMP. GTP + IMP + L-Aspartate <=> GDP + Orthophosphate + N6-(1,2-Dicarboxyethyl)-AMP (R01135, EC 6.3.4.4). Catalysed by adenylosuccinate synthase: EXE58_10045.
  N6-(1,2-Dicarboxyethyl)-AMP => Fumarate. N6-(1,2-Dicarboxyethyl)-AMP <=> Fumarate + AMP (R01083, EC 4.3.2.2). Catalysed by adenylosuccinate lyase: EXE58_10060.
  L-Aspartate => N-Carbamoyl-L-aspartate. Carbamoyl phosphate + L-Aspartate <=> Orthophosphate + N-Carbamoyl-L-aspartate (R01397, EC 2.1.3.2). Catalysed by aspartate carbamoyltransferase catalytic subunit: EXE58_16925.
  L-Aspartate => N-(L-Arginino)succinate. ATP + L-Citrulline + L-Aspartate <=> AMP + Diphosphate + N-(L-Arginino)succinate (R01954, EC 6.3.4.5). Catalysed by argininosuccinate synthase: argG (EXE58_17205).
  N-(L-Arginino)succinate => Fumarate. N-(L-Arginino)succinate <=> Fumarate + L-Arginine (R01086, EC 4.3.2.1). Catalysed by argininosuccinate lyase: argH (EXE58_17210).

Compounds on the reference map, across all species
Ammonia; Pyruvate; L-Glutamate; 2-Oxoglutarate; Oxaloacetate; L-Alanine; Succinate; L-Aspartate; L-Glutamine; Fumarate; L-Asparagine; Citrate; Carbamoyl phosphate; Succinate semialdehyde; 4-Aminobutanoate; D-Glucosamine 6-phosphate; D-Aspartate; N-Carbamoyl-L-aspartate; 2-Oxoglutaramate; N-Acetyl-L-aspartate; 2-Oxosuccinamate; 5-Phosphoribosylamine; N-(L-Arginino)succinate; N6-(1,2-Dicarboxyethyl)-AMP; (S)-1-Pyrroline-5-carboxylate; N-Acetylaspartylglutamate; beta-Citryl-L-glutamate; N-Acetylaspartylglutamylglutamate

This pathway is Alanine, aspartate and glutamate metabolism - Nocardioides seonyuensis.
KEGG pathway nsn00250
Class: Metabolism > Amino acid metabolism

Related pathways
  Glycolysis / Gluconeogenesis; Citrate cycle (TCA cycle); Arginine biosynthesis; Purine metabolism; Pyrimidine metabolism; Glycine, serine and threonine metabolism; Monobactam biosynthesis; Lysine biosynthesis; Arginine and proline metabolism; Histidine metabolism; beta-Alanine metabolism; Cyanoamino acid metabolism; D-Amino acid metabolism; Glutathione metabolism; Amino sugar and nucleotide sugar metabolism; Pyruvate metabolism; Glyoxylate and dicarboxylate metabolism; Butanoate metabolism; C5-Branched dibasic acid metabolism; Nicotinate and nicotinamide metabolism; Pantothenate and CoA biosynthesis; Porphyrin metabolism; Nitrogen metabolism
